AGORA2 Porphyromonas asaccharolytica PR426713P I: Bile acid metabolism
Organism: Porphyromonas asaccharolytica PR426713P I
4 reactions and 2 genes.
Reactions are grouped by the subsystem they have in other AGORA2 strains.

- 7alpha,12alpha-Dihydroxy-3-oxochol-4-enoate <=> H2O + 12alpha-Hydroxy-3-oxochola-4,6-dienoate in the cytoplasm. 7alpha,12alpha-dihydroxy-3-oxochol-4-enoate hydro-lyase, encoded by WP_004331115.1.
- Glycodeoxycholic Acid + H2O => deoxycholic acid + Glycine + H+ in the periplasm. Glycodeoxycholate hydrolysis by bile salt hydrolase (EC 3.5.1.24), periplasmatic, no gene assigned.
- 3alpha,7alpha,12alpha,24-Tetrahydroxy-5beta-cholestanoyl-CoA + NAD+ <=> 3alpha,7alpha,12alpha-trihydroxy-24-oxo-5beta-cholestan-26-oyl-CoA(4-) + H+ + NADH in the cytoplasm. rxn03289, encoded by HMPREF9294_RS08085.
- H2O + Taurodeoxycholic acid => deoxycholic acid + Taurine in the periplasm. Taurodeoxycholate hydrolysis by bile salt hydrolase (EC 3.5.1.24), periplasmatic, no gene assigned.